Pathway: Pyruvate metabolism - Eptesicus fuscus (big brown bat)
KEGG pathway efus00620
Organism: Eptesicus fuscus (big brown bat) (Eukaryotes > Animals > Mammals > Chiroptera)
Derived from the reference map by orthology, which does not show that the pathway is active here.
Class: Metabolism > Carbohydrate metabolism

Pyruvate oxidation, pyruvate => acetyl-CoA (module M00307, complete in this genome):
1) Pyruvate + Thiamin diphosphate => 2-(alpha-Hydroxyethyl)thiamine diphosphate. Pyruvate + Thiamin diphosphate <=> 2-(alpha-Hydroxyethyl)thiamine diphosphate + CO2 (R00014, EC 1.2.4.1). Catalysed by pyruvate dehydrogenase E1 component subunit alpha: PDHA2 (103287839), PDHA1 (103297812); pyruvate dehydrogenase E1 component subunit beta: PDHB (103290392).
2) 2-(alpha-Hydroxyethyl)thiamine diphosphate + Enzyme N6-(lipoyl)lysine <=> [Dihydrolipoyllysine-residue acetyltransferase] S-acetyldihydrolipoyllysine + Thiamin diphosphate (R03270, EC 1.2.4.1). Catalysed by pyruvate dehydrogenase E1 component subunit alpha: PDHA2, PDHA1; pyruvate dehydrogenase E1 component subunit beta: PDHB.
3) [Dihydrolipoyllysine-residue acetyltransferase] S-acetyldihydrolipoyllysine <=> Acetyl-CoA + Enzyme N6-(dihydrolipoyl)lysine. Acetyl-CoA + Enzyme N6-(dihydrolipoyl)lysine <=> CoA + [Dihydrolipoyllysine-residue acetyltransferase] S-acetyldihydrolipoyllysine (R02569, EC 2.3.1.12). Catalysed by pyruvate dehydrogenase E2 component (dihydrolipoyllysine-residue acetyltransferase): DLAT (103293781).
  Alternative to steps 1-3: Pyruvate => Acetyl-CoA. Pyruvate + CoA + NAD+ <=> Acetyl-CoA + CO2 + NADH + H+ (R00209, EC 1.2.1.104). Catalysed by pyruvate dehydrogenase E1 component subunit alpha: PDHA2, PDHA1; pyruvate dehydrogenase E1 component subunit beta: PDHB; dihydrolipoyl dehydrogenase: DLD (103293734); pyruvate dehydrogenase E2 component (dihydrolipoyllysine-residue acetyltransferase): DLAT.
4) Enzyme N6-(dihydrolipoyl)lysine <=> Enzyme N6-(lipoyl)lysine. Enzyme N6-(dihydrolipoyl)lysine + NAD+ <=> Enzyme N6-(lipoyl)lysine + NADH + H+ (R07618, EC 1.8.1.4). Catalysed by dihydrolipoyl dehydrogenase: DLD.

Further reactions:
  (S)-Malate <=> Pyruvate + CO2. (S)-Malate + NADP+ <=> Pyruvate + CO2 + NADPH + H+ (R00216, EC 1.1.1.40). Catalysed by malate dehydrogenase (oxaloacetate-decarboxylating)(NADP+): ME1 (103288291), ME3 (103297002).
  Oxaloacetate <=> (S)-Malate. (S)-Malate + NAD+ <=> Oxaloacetate + NADH + H+ (R00342, EC 1.1.1.37). Catalysed by malate dehydrogenase: MDH1 (103291490); malate dehydrogenase: MDH2 (103286024).
  Phosphoenolpyruvate => Pyruvate. ATP + Pyruvate <=> ADP + Phosphoenolpyruvate (R00200, EC 2.7.1.40). Catalysed by pyruvate kinase: PKM (103294955); pyruvate kinase isozymes R/L: PKLR (103298891).
  Acetyl phosphate => Acetate. Acetyl phosphate + H2O <=> Acetate + Orthophosphate (R00317, EC 3.6.1.7). Catalysed by acylphosphatase: 103294881, ACYP2 (103305642), 129148616.
  Acetyl-CoA => Acetate. Acetyl-CoA + H2O <=> CoA + Acetate (R00227, EC 3.1.2.1). Catalysed by acetyl-CoA hydrolase: ACOT12 (103305239).
  Acetate <=> Acetyl adenylate. ATP + Acetate <=> Diphosphate + Acetyl adenylate (R00316, EC 6.2.1.1). Catalysed by acetyl-CoA synthetase: ACSS1 (103285889), ACSS2 (103293353).
  Acetyl adenylate <=> Acetyl-CoA. Acetyl adenylate + CoA <=> AMP + Acetyl-CoA (R00236, EC 6.2.1.1). Catalysed by acetyl-CoA synthetase: ACSS1, ACSS2.
  Acetyl-CoA => Acetoacetyl-CoA. 2 Acetyl-CoA <=> CoA + Acetoacetyl-CoA (R00238, EC 2.3.1.9). Catalysed by acetyl-CoA C-acetyltransferase: ACAT2 (103297930), ACAT1 (103299248).
  (S)-Malate <=> Pyruvate. (S)-Malate + NAD+ <=> Pyruvate + CO2 + NADH + H+ (R00214, EC 1.1.1.38). Catalysed by malate dehydrogenase (oxaloacetate-decarboxylating): ME2 (103292133).
  Pyruvate => Oxaloacetate. ATP + Pyruvate + HCO3- <=> ADP + Orthophosphate + Oxaloacetate (R00344, EC 6.4.1.1). Catalysed by pyruvate carboxylase: PC (103290938).
  Acetyl-CoA => Malonyl-CoA. ATP + Acetyl-CoA + HCO3- <=> ADP + Orthophosphate + Malonyl-CoA (R00742, EC 6.4.1.2). Catalysed by acetyl-CoA carboxylase / biotin carboxylase 2: ACACB (103286902); acetyl-CoA carboxylase / biotin carboxylase 1: ACACA (103293198).
  (R)-Lactate => Pyruvate. (R)-Lactate + 2 Ferricytochrome c <=> Pyruvate + 2 Ferrocytochrome c + 2 H+ (R00197, EC 1.1.2.4). Catalysed by D-lactate dehydrogenase (cytochrome): LDHD (103284364).
  Phosphoenolpyruvate => Pyruvate. Nucleoside triphosphate + Pyruvate <=> NDP + Phosphoenolpyruvate (R02320, EC 2.7.1.40). Catalysed by pyruvate kinase: PKM; pyruvate kinase isozymes R/L: PKLR.
  Oxaloacetate <=> Phosphoenolpyruvate. GTP + Oxaloacetate <=> GDP + Phosphoenolpyruvate + CO2 (R00431, EC 4.1.1.32). Catalysed by phosphoenolpyruvate carboxykinase (GTP): PCK1 (103285773), PCK2 (103301495).
  Oxaloacetate <=> Phosphoenolpyruvate. ITP + Oxaloacetate <=> IDP + Phosphoenolpyruvate + CO2 (R00726, EC 4.1.1.32). Catalysed by phosphoenolpyruvate carboxykinase (GTP): PCK1, PCK2.
  (S)-Malate <=> Fumarate. (S)-Malate <=> Fumarate + H2O (R01082, EC 4.2.1.2). Catalysed by fumarate hydratase, class II: FH (103301629).
  (S)-Lactate <=> Pyruvate. (S)-Lactate + NAD+ <=> Pyruvate + NADH + H+ (R00703, EC 1.1.1.27). Catalysed by L-lactate dehydrogenase: LDHB (103285143), LDHC (103292729), LDHA (103292731), 103292799, 103297940, 103301877, 103304833.
  Ethanol <=> Acetaldehyde. Ethanol + NADP+ <=> Acetaldehyde + NADPH + H+ (R00746, EC 1.1.1.2). Catalysed by alcohol dehydrogenase (NADP+): AKR1A1 (103294788).
  Acetaldehyde <=> Acetate. Acetaldehyde + NAD+ + H2O <=> Acetate + NADH + H+ (R00710, EC 1.2.1.3). Catalysed by aldehyde dehydrogenase (NAD+): ALDH1B1 (103286412), ALDH2 (103287059), ALDH16A1 (103297631), ALDH3A2 (103299400), 129147175; aldehyde dehydrogenase family 9 member A1: ALDH9A1 (103296559); aldehyde dehydrogenase family 7 member A1: ALDH7A1 (103285942).
  Ethanol <=> Acetaldehyde. Ethanol + NAD+ <=> Acetaldehyde + NADH + H+ (R00754, EC 1.1.1.1). Catalysed by S-(hydroxymethyl)glutathione dehydrogenase / alcohol dehydrogenase: 103287829; alcohol dehydrogenase 1/7: ADH7 (103299801), 103299813, 129151638, 129151639; alcohol dehydrogenase 6: 103287827; alcohol dehydrogenase 4: 103287828, 103287959.
  (R)-S-Lactoylglutathione => (R)-Lactate. (R)-S-Lactoylglutathione + H2O <=> Glutathione + (R)-Lactate (R01736, EC 3.1.2.6). Catalysed by hydroxyacylglutathione hydrolase: HAGH (103290490).
  (R)-Lactaldehyde <=> Methylglyoxal. (R)-Lactaldehyde + NAD+ <=> Methylglyoxal + NADH + H+ (R02527, EC 1.1.1.79). Catalysed by glyoxylate/hydroxypyruvate reductase: GRHPR (103286425).
  (R)-S-Lactoylglutathione <=> Methylglyoxal. (R)-S-Lactoylglutathione <=> Glutathione + Methylglyoxal (R02530, EC 4.4.1.5). Catalysed by lactoylglutathione lyase: GLO1 (103295492).

Compounds on the reference map, across all species:
Pyruvate; Acetyl-CoA; Acetate; Oxaloacetate; Succinate; Formate; Thiamin diphosphate; Phosphoenolpyruvate; Malonyl-CoA; Acetaldehyde; Fumarate; (S)-Malate; (S)-Lactate; Acetyl phosphate; (R)-Lactate; Acetoacetyl-CoA; (S)-Lactaldehyde; Ethanol; Methylglyoxal; (R)-Lactaldehyde; (R)-2-Hydroxybutane-1,2,4-tricarboxylate; (R)-2-Ethylmalate; alpha-Isopropylmalate; Acetylenedicarboxylate; (R)-S-Lactoylglutathione; 2-Hydroxyethylenedicarboxylate; 2-(alpha-Hydroxyethyl)thiamine diphosphate; Acetyl adenylate; 2-Propylmalate; Enzyme N6-(lipoyl)lysine; Enzyme N6-(dihydrolipoyl)lysine; [Dihydrolipoyllysine-residue acetyltransferase] S-acetyldihydrolipoyllysine

Modules complete in this genome:
  Pyruvate oxidation, pyruvate => acetyl-CoA (M00307)

Related pathways:
  Glycolysis / Gluconeogenesis; Citrate cycle (TCA cycle); Fatty acid biosynthesis; Alanine, aspartate and glutamate metabolism; Glycine, serine and threonine metabolism; Valine, leucine and isoleucine biosynthesis; Glyoxylate and dicarboxylate metabolism; Propanoate metabolism; Butanoate metabolism; Nicotinate and nicotinamide metabolism
